Alpha-ribazole biosynthesis in Anaerotruncus colihominis

Class: Nucleoside biosynthesis. Proteins placed by automatic annotation (unreviewed entries).

Sub-pathway: alpha-ribazole from 5,6-dimethylbenzimidazole
Step 1 of 2: nicotinate-nucleotide--dimethylbenzimidazole phosphoribosyltransferase (EC 2.4.2.21). Genes: cobT (B5F11_02630, A0A1Y4MVP5), cobT (D0435_06575, A0A845QIM3)
  5,6-dimethylbenzimidazole + nicotinate beta-D-ribonucleotide = alpha-ribazole 5'-phosphate + nicotinate + H(+) [RHEA:11196]
